UDP-alpha-D-xylose biosynthesis in Phytophthora fragariae

Class: Nucleotide-sugar biosynthesis. Proteins placed by automatic annotation (unreviewed entries).

Sub-pathway: UDP-alpha-D-xylose from UDP-alpha-D-glucuronate
Step 1 of 1: UDP-glucuronate decarboxylase (EC 4.1.1.35). Genes: PF005_g8726 (A0A6A3LCG1)
  UDP-alpha-D-glucuronate + H(+) = UDP-alpha-D-xylose + CO2 [RHEA:23916]
